# Predicted complex C1orf122-TXLNA-TXLNB-TXLNG and others
Organism: Homo sapiens
Complex Portal accession: CPX-18532

Components:
- TXLNA (Alpha-taxilin, UniProt P40222)
- C1orf122 (Uncharacterized protein C1orf122, UniProt Q6ZSJ8)
- TXLNB (Beta-taxilin, UniProt Q8N3L3)
- ZNF426 (Zinc finger protein 426, UniProt Q9BUY5)
- TXLNG (Gamma-taxilin, UniProt Q9NUQ3)

hu.MAP: huMAP3_13619.1
Evidence: machine learning method evidence used in automatic assertion (ECO:0008004)